Valine, leucine and isoleucine degradation - Pandoraea sputorum
KEGG pathway pspu00280
Organism: Pandoraea sputorum (Prokaryotes > Bacteria > Betaproteobacteria > Pandoraea)
The steps and any description are KEGG's general ones. This genome's genes are matched to them by orthology.
Only part of this genome's gene assignments is listed here.
Class: Metabolism > Amino acid metabolism

Leucine degradation, leucine => acetoacetate + acetyl-CoA (module M00036, partly present):
Step 1: L-Leucine <=> 4-Methyl-2-oxopentanoate. L-Leucine + 2-Oxoglutarate <=> 4-Methyl-2-oxopentanoate + L-Glutamate (R01090, EC 2.6.1.42). Catalysed by branched-chain amino acid aminotransferase: NA29_07485.
Step 2: 4-Methyl-2-oxopentanoate + Enzyme N6-(lipoyl)lysine => [Dihydrolipoyllysine-residue (2-methylpropanoyl)transferase] S-(3-methylbutanoyl)dihydrolipoyllysine. Reaction R07601 then R07602.
Step 3: [Dihydrolipoyllysine-residue (2-methylpropanoyl)transferase] S-(3-methylbutanoyl)dihydrolipoyllysine => 3-Methylbutanoyl-CoA + Enzyme N6-(dihydrolipoyl)lysine. Reaction R04097.
Step 4: Enzyme N6-(dihydrolipoyl)lysine => Enzyme N6-(lipoyl)lysine. Enzyme N6-(dihydrolipoyl)lysine + NAD+ <=> Enzyme N6-(lipoyl)lysine + NADH + H+ (R07618, EC 1.8.1.4). Catalysed by dihydrolipoyl dehydrogenase: NA29_13965, NA29_18460.
Step 5: From the product of step 3: 3-Methylbutanoyl-CoA => 3-Methylcrotonyl-CoA. 3-Methylbutanoyl-CoA + FAD <=> 3-Methylcrotonyl-CoA + FADH2 (R04095, EC 1.3.8.4, 1.3.8.7). Catalysed by acyl-CoA dehydrogenase: NA29_19100; isovaleryl-CoA dehydrogenase: NA29_06360.
Step 6: 3-Methylcrotonyl-CoA => 3-Methylglutaconyl-CoA. ATP + 3-Methylcrotonyl-CoA + HCO3- <=> ADP + Orthophosphate + 3-Methylglutaconyl-CoA (R04138, EC 6.4.1.4). Catalysed by 3-methylcrotonyl-CoA carboxylase alpha subunit: NA29_06295; 3-methylcrotonyl-CoA carboxylase beta subunit: NA29_06325.
Step 7: 3-Methylglutaconyl-CoA <=> (S)-3-Hydroxy-3-methylglutaryl-CoA. (S)-3-Hydroxy-3-methylglutaryl-CoA <=> 3-Methylglutaconyl-CoA + H2O (R02085, EC 4.2.1.18). Catalysed by methylglutaconyl-CoA hydratase: NA29_06320.
Step 8: (S)-3-Hydroxy-3-methylglutaryl-CoA => Acetoacetate. (S)-3-Hydroxy-3-methylglutaryl-CoA <=> Acetyl-CoA + Acetoacetate (R01360, EC 4.1.3.4). Catalysed by hydroxymethylglutaryl-CoA lyase: NA29_06230.

Further reactions:
(S)-2-Methylbutanoyl-CoA => 2-Methylbut-2-enoyl-CoA. (S)-2-Methylbutanoyl-CoA + Acceptor <=> 2-Methylbut-2-enoyl-CoA + Reduced acceptor (R03172, EC 1.3.8.7). Catalysed by acyl-CoA dehydrogenase: NA29_19100.
2-Methylbut-2-enoyl-CoA => (2S,3S)-3-Hydroxy-2-methylbutanoyl-CoA. (2S,3S)-3-Hydroxy-2-methylbutanoyl-CoA <=> 2-Methylbut-2-enoyl-CoA + H2O (R04204, EC 4.2.1.17). Catalysed by enoyl-CoA hydratase: NA29_01485.
2-Methylacetoacetyl-CoA => Propanoyl-CoA + Acetyl-CoA. Propanoyl-CoA + Acetyl-CoA <=> CoA + 2-Methylacetoacetyl-CoA (R00927, EC 2.3.1.16). Catalysed by acetyl-CoA acyltransferase: NA29_08720.
Acetyl-CoA <=> Acetoacetyl-CoA. 2 Acetyl-CoA <=> CoA + Acetoacetyl-CoA (R00238, EC 2.3.1.16, 2.3.1.9). Catalysed by acetyl-CoA C-acetyltransferase: NA29_04855, NA29_06345, NA29_14150, NA29_14175, NA29_14505, NA29_23450; acetyl-CoA acyltransferase: NA29_08720.
2-Methylpropanoyl-CoA => 2-Methylprop-2-enoyl-CoA. 2-Methylpropanoyl-CoA + Acceptor <=> 2-Methylprop-2-enoyl-CoA + Reduced acceptor (R02661, EC 1.3.8.7). Catalysed by acyl-CoA dehydrogenase: NA29_19100.
2-Methylprop-2-enoyl-CoA => (S)-3-Hydroxyisobutyryl-CoA. 2-Methylprop-2-enoyl-CoA + H2O <=> (S)-3-Hydroxyisobutyryl-CoA (R04224, EC 4.2.1.17). Catalysed by enoyl-CoA hydratase: NA29_01485.
(S)-Methylmalonate semialdehyde => Methylmalonate. (S)-Methylmalonate semialdehyde + NAD+ + H2O <=> Methylmalonate + NADH + H+ (R03869, EC 1.2.1.3). Catalysed by aldehyde dehydrogenase (NAD+): NA29_10805, NA29_17045, NA29_21645.
Methylmalonate => (R)-Methylmalonyl-CoA. Methylmalonate + CoA + ATP <=> (R)-Methylmalonyl-CoA + AMP + Diphosphate (R03383, EC 6.2.1.-). Catalysed by malonyl-CoA/methylmalonyl-CoA synthetase: NA29_21995.
3-Methylcrotonyl-CoA <=> 3-Hydroxyisovaleryl-CoA. 3-Hydroxyisovaleryl-CoA <=> 3-Methylcrotonyl-CoA + H2O (R04137, EC 4.2.1.17). Catalysed by enoyl-CoA hydratase: NA29_01485.
Acetoacetate <=> Acetoacetyl-CoA. Succinyl-CoA + Acetoacetate <=> Succinate + Acetoacetyl-CoA (R00410, EC 2.8.3.5). Catalysed by 3-oxoacid CoA-transferase subunit A: NA29_13520; 3-oxoacid CoA-transferase subunit B: NA29_13525.
L-Valine <=> 3-Methyl-2-oxobutanoic acid. L-Valine + 2-Oxoglutarate <=> 3-Methyl-2-oxobutanoic acid + L-Glutamate (R01214, EC 2.6.1.42). Catalysed by branched-chain amino acid aminotransferase: NA29_07485.
2-Methyl-3-oxopropanoate => Propanoyl-CoA. 2-Methyl-3-oxopropanoate + CoA + NAD+ <=> Propanoyl-CoA + CO2 + NADH + H+ (R00922, EC 1.2.1.27). Catalysed by malonate-semialdehyde dehydrogenase (acetylating) / methylmalonate-semialdehyde dehydrogenase: NA29_00300, NA29_04095, NA29_05785.
L-Isoleucine <=> (S)-3-Methyl-2-oxopentanoic acid. L-Isoleucine + 2-Oxoglutarate <=> (S)-3-Methyl-2-oxopentanoic acid + L-Glutamate (R02199, EC 2.6.1.42). Catalysed by branched-chain amino acid aminotransferase: NA29_07485.
L-3-Aminoisobutanoate <=> (S)-Methylmalonate semialdehyde. L-Alanine + (S)-Methylmalonate semialdehyde <=> Pyruvate + L-3-Aminoisobutanoate (R04187, EC 2.6.1.18). Catalysed by beta-alanine--pyruvate transaminase: NA29_05780.
L-3-Aminoisobutanoate <=> (S)-Methylmalonate semialdehyde. L-3-Aminoisobutanoate + 2-Oxoglutarate <=> (S)-Methylmalonate semialdehyde + L-Glutamate (R04188, EC 2.6.1.22). Catalysed by 4-aminobutyrate aminotransferase / (S)-3-amino-2-methylpropionate transaminase / 5-aminovalerate transaminase: NA29_11755.
